Organism: Punica granatum
Source: MapMan bin assignment (PLAZA 5.0)

Kinase (1):
PGR083G0120

MapMan bin: Coenzyme metabolism > phylloquinone biosynthesis > salvage phytyl-diphosphate biosynthesis
Identifier: 7.14.1
Parent bin: Coenzyme metabolism > phylloquinone biosynthesis
Child terms with annotated genes: Coenzyme metabolism > phylloquinone biosynthesis > salvage phytyl-diphosphate biosynthesis > phytyl-phosphate kinase (VTE6) (1)
